KBase model GCF_000496595.1: Transport, Inner Membrane
Organism: Candidatus Liberibacter americanus str. Sao Paulo
8 reactions and 8 genes.
The model file names no subsystems; reactions are grouped by the subsystem or pathway that their identifiers have in BiGG, VMH, KEGG or MetaCyc, so a group may be only a fragment of its pathway.

1. Na+/glutamate symport
   L-Glutamate [extracellular space] + Na+ [extracellular space] <-> L-Glutamate [cytosol] + Na+ [cytosol]
   Genes: LAM_RS03835

2. nonpolar-amino-acid-transporting ATPase, EC 3.6.3.22
   H2O [cytosol] + ATP [cytosol] + L-Methionine [extracellular space] -> ADP [cytosol] + Phosphate [cytosol] + L-Methionine [cytosol] + H+ [cytosol]
   Genes: LAM_RS01800 and LAM_RS01805

3. D-methionine transport via ABC system, EC 7.4.2.j
   H2O [cytosol] + ATP [cytosol] + D-Methionine [extracellular space] -> ADP [cytosol] + Phosphate [cytosol] + H+ [cytosol] + D-Methionine [cytosol]
   Genes: LAM_RS01800 and LAM_RS01805

4. ATP phosphohydrolase (polar-amino-acid-importing), EC 3.6.3.21
   H2O [cytosol] + ATP [cytosol] + L-Aspartate [extracellular space] -> ADP [cytosol] + Phosphate [cytosol] + L-Aspartate [cytosol] + H+ [cytosol]
   Genes: LAM_RS04775 and LAM_RS04785 and LAM_RS04780

5. ATP phosphohydrolase (polar-amino-acid-importing), EC 3.6.3.21
   H2O [cytosol] + ATP [cytosol] + L-Glutamate [extracellular space] -> ADP [cytosol] + Phosphate [cytosol] + L-Glutamate [cytosol] + H+ [cytosol]
   Genes: LAM_RS04775 and LAM_RS04785 and LAM_RS04780

6. Glycine betaine transport via ABC system, EC 3.A.1.12.-
   H2O [cytosol] + ATP [cytosol] + BET [extracellular space] -> ADP [cytosol] + Phosphate [cytosol] + H+ [cytosol] + BET [cytosol]
   Genes: LAM_RS01665 or LAM_RS01655

7. nonpolar-amino-acid-transporting ATPase, EC 3.6.3.22
   H2O [cytosol] + ATP [cytosol] + L-Proline [extracellular space] -> ADP [cytosol] + Phosphate [cytosol] + H+ [cytosol] + L-Proline [cytosol]
   Genes: LAM_RS01665 or LAM_RS01655

8. D-glucose transport via PEP:Pyr PTS
   D-Glucose [extracellular space] + Phosphoenolpyruvate [cytosol] -> Pyruvate [cytosol] + D-glucose-6-phosphate [cytosol]